Organism: Bacteroides ovatus. Proteins placed by automatic annotation (unreviewed entries).

Member: D-alanine--D-alanine ligase (EC 6.3.2.4). Genes: ddl (F3D66_04300, A0A5M5DCN7)
  2 D-alanine + ATP = D-alanyl-D-alanine + ADP + phosphate + H(+) [RHEA:11224]
Member: UDP-N-acetylmuramate dehydrogenase (EC 1.3.1.98). Genes: murB (F3D66_11805, A0A5M5D8L3)
  UDP-N-acetyl-alpha-D-muramate + NADP(+) = UDP-N-acetyl-3-O-(1-carboxyvinyl)-alpha-D-glucosamine + NADPH + H(+) [RHEA:12248]
Member: glutamate racemase (EC 5.1.1.3). Genes: murI (F3D66_05720, A0A5M5DC98)
  L-glutamate = D-glutamate [RHEA:12813]
Member: UDP-N-acetylmuramoyl-L-alanine--D-glutamate ligase (EC 6.3.2.9). Genes: murD (DWV35_01540, A0A1G6G6E0)
  UDP-N-acetyl-alpha-D-muramoyl-L-alanine + D-glutamate + ATP = UDP-N-acetyl-alpha-D-muramoyl-L-alanyl-D-glutamate + ADP + phosphate + H(+) [RHEA:16429]
Member: UDP-N-acetylglucosamine 1-carboxyvinyltransferase (EC 2.5.1.7). Genes: murA (DW206_17720, A0A139KPH5)
  phosphoenolpyruvate + UDP-N-acetyl-alpha-D-glucosamine = UDP-N-acetyl-3-O-(1-carboxyvinyl)-alpha-D-glucosamine + phosphate [RHEA:18681]
Member: UDP-N-acetylmuramate--L-alanine ligase (EC 6.3.2.8). Genes: murC (F3D66_27285, A0A5M5D4P8)
  UDP-N-acetyl-alpha-D-muramate + L-alanine + ATP = UDP-N-acetyl-alpha-D-muramoyl-L-alanine + ADP + phosphate + H(+) [RHEA:23372]
Member: UDP-N-acetylmuramoyl-L-alanyl-D-glutamate--2,6-diaminopimelate ligase (EC 6.3.2.13). Genes: murE (F3D66_27310, A0A5M5D3S3)
  UDP-N-acetyl-alpha-D-muramoyl-L-alanyl-D-glutamate + meso-2,6-diaminopimelate + ATP = UDP-N-acetyl-alpha-D-muramoyl-L-alanyl-gamma-D-glutamyl-meso-2,6-diaminopimelate + ADP + phosphate + H(+) [RHEA:23676]
Member: peptidoglycan glycosyltransferase (EC 2.4.99.28). Genes: mtgA (F3D66_06045, A0A5M5DBE0)
  [GlcNAc-(1->4)-Mur2Ac(oyl-L-Ala-gamma-D-Glu-L-Lys-D-Ala-D-Ala)](n)-di-trans,octa-cis-undecaprenyl diphosphate + beta-D-GlcNAc-(1->4)-Mur2Ac(oyl-L-Ala-gamma-D-Glu-L-Lys-D-Ala-D-Ala)-di-trans,octa-cis-undecaprenyl diphosphate = [GlcNAc-(1->4)-Mur2Ac(oyl-L-Ala-gamma-D-Glu-L-Lys-D-Ala-D-Ala)](n+1)-di-trans,octa-cis-undecaprenyl diphosphate + di-trans,octa-cis-undecaprenyl diphosphate + H(+) [RHEA:23708]
Member: UDP-N-acetylmuramoyl-tripeptide--D-alanyl-D-alanine ligase (EC 6.3.2.10). Genes: murF (F3D66_04085, A0A139L8H9)
  D-alanyl-D-alanine + UDP-N-acetyl-alpha-D-muramoyl-L-alanyl-gamma-D-glutamyl-meso-2,6-diaminopimelate + ATP = UDP-N-acetyl-alpha-D-muramoyl-L-alanyl-gamma-D-glutamyl-meso-2,6-diaminopimeloyl-D-alanyl-D-alanine + ADP + phosphate + H(+) [RHEA:28374]
Member: phospho-N-acetylmuramoyl-pentapeptide-transferase (EC 2.7.8.13). Genes: mraY (DWV35_01545, A0A139KV23)
  UDP-N-acetyl-alpha-D-muramoyl-L-alanyl-gamma-D-glutamyl-meso-2,6-diaminopimeloyl-D-alanyl-D-alanine + di-trans,octa-cis-undecaprenyl phosphate = di-trans,octa-cis-undecaprenyl diphospho-N-acetyl-alpha-D-muramoyl-L-alanyl-D-glutamyl-meso-2,6-diaminopimeloyl-D-alanyl-D-alanine + UMP [RHEA:28386]
Member: undecaprenyldiphospho-muramoylpentapeptide beta-N-acetylglucosaminyltransferase (EC 2.4.1.227). Genes: murG (F3D66_27290, A0A5M5D4P4)
  di-trans,octa-cis-undecaprenyl diphospho-N-acetyl-alpha-D-muramoyl-L-alanyl-D-glutamyl-meso-2,6-diaminopimeloyl-D-alanyl-D-alanine + UDP-N-acetyl-alpha-D-glucosamine = di-trans,octa-cis-undecaprenyl diphospho-[N-acetyl-alpha-D-glucosaminyl-(1->4)]-N-acetyl-alpha-D-muramoyl-L-alanyl-D-glutamyl-meso-2,6-diaminopimeloyl-D-alanyl-D-alanine + UDP + H(+) [RHEA:31227]
Other members. Genes: F3D66_29025 (A0A3D2LRS6), F3D66_07685 (A0A5M5EGN3)

Pathway: peptidoglycan biosynthesis (cell wall biogenesis) in Bacteroides ovatus.
